S-adenosyl-L-methionine biosynthesis in Roseitalea porphyridii

Class: Amino-acid biosynthesis. Proteins placed by automatic annotation (unreviewed entries).

Other members. Genes: E0E05_03090 (A0A4P6UYV6)
